Organism: Roseovarius nanhaiticus. Proteins placed by automatic annotation (unreviewed entries).

Sub-pathway: pyridoxal 5'-phosphate from pyridoxine 5'-phosphate
Step 1 of 1: pyridoxal 5'-phosphate synthase (EC 1.4.3.5). Genes: pdxH (SAMN05421666_1783, A0A1N7G8Q3)
  pyridoxine 5'-phosphate + O2 = pyridoxal 5'-phosphate + H2O2 [RHEA:15149]
  pyridoxamine 5'-phosphate + O2 + H2O = pyridoxal 5'-phosphate + H2O2 + NH4(+) [RHEA:15817]

Pathway: pyridoxal 5'-phosphate salvage (cofactor metabolism) in Roseovarius nanhaiticus.
